Organism: Panicum hallii ("FIL2")

Inferred computationally, by protein orthology, from the curated rice pathway; names of forms and residue numbers follow that pathway's proteins.

Steps in order:

1. acetolactate synthase
Inputs: 2 PYR
Outputs: 2-acetolactate + CO2
Takes place in: cytosol
Enzyme or catalyst: acetolactate synthase, acetolactate synthase activity (EC 2.2.1.6)
Where:
  PYR = pyruvate
  2-acetolactate = (2S)-2-hydroxy-2-methyl-3-oxobutanoic acid
  acetolactate synthase = any of GQ55_1G293700, GQ55_1G236800, GQ55_1G259300, GQ55_2G485300, GQ55_9G093300, GQ55_5G487600, GQ55_9G511400, GQ55_3G235100
Leads to: step 2

2. ketol-acid reductoisomerase
Inputs: 2-acetolactate + NADPH + H+
Outputs: 2,3-dihydroxy-isovalerate + NADP+
Takes place in: cytosol
Enzyme or catalyst: ketol-acid reductoisomerase, ketol-acid reductoisomerase activity (EC 1.1.1.86)
Where:
  2,3-dihydroxy-isovalerate = (R)-2,3-dihydroxy-3-methylbutanoic acid
  ketol-acid reductoisomerase = any of GQ55_3G162800, GQ55_5G222500
Leads to: step 3

3. dihydroxy-acid dehydratase
Inputs: 2,3-dihydroxy-isovalerate
Outputs: H2O + KIV
Takes place in: cytosol
Enzyme or catalyst: GQ55_6G290800, dihydroxy-acid dehydratase activity (EC 4.2.1.9)
Where:
  KIV = 3-methyl-2-oxobutanoate
Leads to: step 4
Leads on, in another pathway, to: 2-isopropylmalate synthase; Branched-chain amino acid aminotransferase

4. branched-chain amino acid aminotransferase - reverse
Inputs: L-Glu + KIV
Outputs: L-Val + 2OG
Takes place in: cytosol
Where:
  L-Glu = L-glutamate(1-)
  L-Val = L-valine zwitterion
  2OG = 2-oxoglutarate(2-)

Members (11): GQ55_1G236800, GQ55_1G259300, GQ55_1G293700, GQ55_2G485300, GQ55_3G162800, GQ55_3G235100, GQ55_5G222500, GQ55_5G487600, GQ55_6G290800, GQ55_9G093300, GQ55_9G511400

These steps make up the pathway: Valine biosynthesis
Plant Reactome R-PHA-1119600; GO: L-valine biosynthetic process (GO:0009099)

Part of: Amino acid biosynthesis